One subsystem of AGORA2 Klebsiella oxytoca ICU1 2b, a genome-scale metabolic model of Klebsiella oxytoca ICU1 2b, version 2.01: 7 reactions and 7 genes.
Reactions are grouped by the subsystem they have in other AGORA2 strains.

- Acetyl-CoA + L-glutamate -> N-acetyl-L-glutamate(2-) + Coenzyme A + proton in the cytoplasm. N-acetylglutamate synthase (EC 2.3.1.1), encoded by Klebsiella_oxytoca_ICU1_2b__.RAST.CDS.4432.
- N(2)-acetyl-L-ornithine + Water <-> Acetate + Ornithine in the cytoplasm. Acetylornithine deacetylase, reversible (EC 3.5.1.14, 3.5.1.16), encoded by Klebsiella_oxytoca_ICU1_2b__.RAST.CDS.5597 or Klebsiella_oxytoca_ICU1_2b__.RAST.CDS.2128.
- Carbamoyl phosphate + Ornithine <-> L-citrulline + proton + hydrogenphosphate in the cytoplasm. ornithine carbamoyltransferase (EC 2.1.3.3), encoded by Klebsiella_oxytoca_ICU1_2b__.RAST.CDS.3230.
- proton + Ornithine -> Carbon dioxide + Putrescine in the cytoplasm. Ornithine Decarboxylase (EC 4.1.1.17), encoded by Klebsiella_oxytoca_ICU1_2b__.RAST.CDS.4664.
- S-Adenosylmethioninamine + Putrescine -> 5-Methylthioadenosine + proton + Spermidine in the cytoplasm. Spermidine Synthase (EC 2.5.1.16), encoded by Klebsiella_oxytoca_ICU1_2b__.RAST.CDS.3674.
- 2-acetamido-5-oxopentanoate + Nicotinamide adenine dinucleotide phosphate + hydrogenphosphate <-> N-acetyl-L-gamma-glutamyl phosphate(3-) + proton + Nicotinamide adenine dinucleotide phosphate - reduced in the cytoplasm. N-acetyl-g-glutamyl-phosphate reductase (EC 1.2.1.38), encoded by Klebsiella_oxytoca_ICU1_2b__.RAST.CDS.5598.
- L-Glutamate 5-semialdehyde -> 1-Pyrroline-5-carboxylate + Water + proton in the cytoplasm. L-Glutamate 5-Semialdehyde Dehydratase (Spontaneous), no gene assigned.

Subsystem: Urea cycle